AGORA2 Paeniclostridium sordellii W2967: Urea cycle
Organism: Paeniclostridium sordellii W2967
4 reactions and 4 genes.
Reactions are grouped by the subsystem they have in other AGORA2 strains.

1. Arginase, EC 3.5.3.1
   L-arginine + H2O => Ornithine + Urea  (cytoplasm)
   Genes: Paeniclostridium_sordellii_W2967__.RAST.CDS.1732

2. ornithine carbamoyltransferase, EC 2.1.3.3
   Carbamoyl phosphate + Ornithine <=> L-citrulline + H+ + phosphate  (cytoplasm)
   Genes: Paeniclostridium_sordellii_W2967__.RAST.CDS.1440 or Paeniclostridium_sordellii_W2967__.RAST.CDS.580

3. L-Glutamate 5-Semialdehyde Dehydratase (Spontaneous)
   L-Glutamate 5-semialdehyde => 1-Pyrroline-5-carboxylate + H2O + H+  (cytoplasm)

4. Spermidine Synthase, EC 2.5.1.16
   S-Adenosylmethioninamine + Putrescine => 5-Methylthioadenosine + H+ + Spermidine  (cytoplasm)
   Genes: Paeniclostridium_sordellii_W2967__.RAST.CDS.1431